Tetrahydrofolate biosynthesis in Flammeovirga pacifica

Class: Cofactor biosynthesis. Proteins placed by automatic annotation (unreviewed entries).

Sub-pathway: 2-amino-4-hydroxy-6-hydroxymethyl-7,8-dihydropteridine diphosphate from 7,8-dihydroneopterin triphosphate
Step 3 of 4: dihydroneopterin aldolase (EC 4.1.2.25). Genes: NH26_18250 (A0A1S1Z4D4)
  7,8-dihydroneopterin = 6-hydroxymethyl-7,8-dihydropterin + glycolaldehyde [RHEA:10540]

Sub-pathway: 5,6,7,8-tetrahydrofolate from 7,8-dihydrofolate
Step 1 of 1: dihydrofolate reductase (EC 1.5.1.3). Genes: NH26_12195 (A0A1S1Z1D3)
  (6S)-5,6,7,8-tetrahydrofolate + NADP(+) = 7,8-dihydrofolate + NADPH + H(+) [RHEA:15009]

Not placed at a step:
Other members. Genes: NH26_03595 (A0A1S1YXB7)
